# Streptococcus equi subsp. zooepidemicus SEZ25

Carbohydrate-active enzymes of this genome, by CAZy family (locus or protein name [GenBank protein]).
Taxonomy ID: 40041
Lineage: cellular organisms; Bacteria; Bacillati; Bacillota; Bacilli; Lactobacillales; Streptococcaceae; Streptococcus; Streptococcus dysgalactiae group; Streptococcus equi
Glycoside Hydrolases (GH) in 37 proteins; GlycosylTransferases (GT) in 19 proteins; Polysaccharide Lyases (PL) in 2 proteins; Carbohydrate Esterases (CE) in 3 proteins; Carbohydrate-Binding Modules (CBM) in 11 proteins

GH1 (5): JFMEOBDD_01876 (Bglh_2) [QTZ57784.1]; JFMEOBDD_00570 (Gmud_1) [QTZ56492.1]; JFMEOBDD_00802 (Gmud_2) [QTZ56723.1]; JFMEOBDD_01591 (LacG) [QTZ57507.1]; JFMEOBDD_00724 (Bglh_1) [QTZ56645.1]
GH2 (2): JFMEOBDD_01392 (UidA) [QTZ57308.1]; JFMEOBDD_00579 (LacZ) [QTZ56501.1]
GH3 (1): JFMEOBDD_01385 (Nag3) [QTZ57301.1]
GH13 (3): JFMEOBDD_01793 (AmyE) [QTZ57707.1]; JFMEOBDD_00665 (AmyS) [QTZ56586.1]; JFMEOBDD_01863 (DexB) [QTZ57771.1]
GH13+CBM20 (1): JFMEOBDD_00821 (AmyA) [QTZ56742.1]
GH16+CBM40 (1): JFMEOBDD_00647 (fragment) [QTZ56568.1]
GH18 (1): JFMEOBDD_01683 [QTZ57598.1]
GH23 (1): JFMEOBDD_01052 [QTZ56970.1]
GH25 (1): JFMEOBDD_01360 [QTZ57276.1]
GH32 (1): JFMEOBDD_01685 (ScrB) [QTZ57600.1]
GH33 (1): JFMEOBDD_00648 [QTZ56569.1]
GH35 (2): JFMEOBDD_00649 (Bga_1) [QTZ56570.1]; JFMEOBDD_01325 (Bga_2) [QTZ57241.1]
GH38 (1): JFMEOBDD_00566 (MngB) [QTZ56488.1]
GH73 (4): JFMEOBDD_00983 [QTZ56901.1]; JFMEOBDD_00974 [QTZ56892.1]; JFMEOBDD_00540 [QTZ56462.1]; JFMEOBDD_01648 (LytG) [QTZ57563.1]
GH77 (1): JFMEOBDD_00830 (MalQ) [QTZ56751.1]
GH84 (1): JFMEOBDD_00569 [QTZ56491.1]
GH88 (1): JFMEOBDD_00782 (UgL) [QTZ56703.1]
GH92 (1): JFMEOBDD_00571 [QTZ56493.1]
GH125 (1): JFMEOBDD_00567 [QTZ56489.1]
GH170 (1): JFMEOBDD_00803 [QTZ56724.1]
GHnc (2): JFMEOBDD_01677 [QTZ57592.1]; JFMEOBDD_02010 [QTZ57917.1]
GT2 (6): JFMEOBDD_00658 [QTZ56579.1]; JFMEOBDD_01220 (Ppm1) [QTZ57137.1]; JFMEOBDD_01237 [QTZ57154.1]; JFMEOBDD_01225 [QTZ57142.1]; JFMEOBDD_00232 (ArnC) [QTZ56184.1]; JFMEOBDD_01222 [QTZ57139.1]
GT4 (4): JFMEOBDD_00666 (DgS) [QTZ56587.1]; JFMEOBDD_01216 (MshA) [QTZ57133.1]; JFMEOBDD_00667 [QTZ56588.1]; JFMEOBDD_01226 [QTZ57143.1]
GT5 (1): JFMEOBDD_01276 (GlgA) [QTZ57193.1]
GT28 (1): JFMEOBDD_01476 (MurG) [QTZ57392.1]
GT35 (2): JFMEOBDD_00831 (Glgp_1) [QTZ56752.1]; JFMEOBDD_01275 (Glgp_2) [QTZ57192.1]
GT51 (3): JFMEOBDD_00134 (Mtga_1) [QTZ56087.1]; JFMEOBDD_00445 (PonA) [QTZ56378.1]; JFMEOBDD_00193 (Mtga_2) [QTZ56145.1]
GT119 (2): JFMEOBDD_01354 (FtsW) [QTZ57270.1]; JFMEOBDD_01300 (RodA) [QTZ57217.1]
PL16 (1): JFMEOBDD_00533 [QTZ56455.1]
CE4 (1): JFMEOBDD_01406 (PgdA) [QTZ57322.1]
CE7 (1): JFMEOBDD_01774 (CaH) [QTZ57689.1]
CE9 (1): JFMEOBDD_01577 (AgaA) [QTZ57493.1]
CBM34+GH13 (1): JFMEOBDD_00820 [QTZ56741.1]
CBM41+CBM41+CBM48+GH13 (1): JFMEOBDD_01245 (GlgX) [QTZ57162.1]
CBM41+CBM48+GH13 (1): JFMEOBDD_01280 (AmyX) [QTZ57197.1]
CBM48+GH13 (1): JFMEOBDD_01279 (GlgB) [QTZ57196.1]
CBM51+CBM32 (1): JFMEOBDD_00222 [QTZ56174.1]
CBM70+PL8 (1): JFMEOBDD_00788 (HylB) [QTZ56709.1]